Glycine biosynthesis in Mangrovibacter phragmitis

Class: Amino-acid biosynthesis. Proteins placed by automatic annotation (unreviewed entries).

Sub-pathway: glycine from L-serine
Step 1 of 1: glycine hydroxymethyltransferase (EC 2.1.2.1). Genes: glyA (A9B99_19065, A0A1B7L6G6)
  (6R)-5,10-methylene-5,6,7,8-tetrahydrofolate + glycine + H2O = (6S)-5,6,7,8-tetrahydrofolate + L-serine [RHEA:15481]
